A KEGG organism pathway
Organism: Paenibacillus konkukensis (Prokaryotes > Bacteria > Bacilli > Paenibacillus)
The steps and any description are KEGG's general ones. This genome's genes are matched to them by orthology.

Reactions:
  D-Histidine => (2S)-2-Amino-4-{[(1R)-1-carboxy-2-(1H-imidazol-4-yl)ethyl]amino}butanoate. S-Adenosyl-L-methionine + D-Histidine <=> (2S)-2-Amino-4-{[(1R)-1-carboxy-2-(1H-imidazol-4-yl)ethyl]amino}butanoate + 5'-Methylthioadenosine (R12341, EC 2.5.1.152). Catalysed by histidine 2-aminobutanoyltransferase: SK3146_02468.
  D-Ornithine <=> 5-Amino-2-oxopentanoic acid. D-Ornithine + 2-Oxo acid <=> 5-Amino-2-oxopentanoic acid + D-Amino acid (R02459, EC 2.6.1.21). Catalysed by D-alanine transaminase: dat_1 (SK3146_01895).
  D-Arginine <=> 5-Guanidino-2-oxopentanoate. D-Arginine + 2-Oxo acid <=> 5-Guanidino-2-oxopentanoate + D-Amino acid (R02924, EC 2.6.1.21). Catalysed by D-alanine transaminase: dat_1.
  L-Alanine <=> D-Alanine (R00401, EC 5.1.1.1). Catalysed by alanine racemase: alr_1 (SK3146_01296), alr_2 (SK3146_03153).
  D-Alanine <=> Pyruvate. D-Alanine + 2-Oxoglutarate <=> Pyruvate + D-Glutamate (R01148, EC 2.6.1.21). Catalysed by D-alanine transaminase: dat_1.
  D-Alanine => D-Alanyl-D-alanine. ATP + 2 D-Alanine <=> ADP + Orthophosphate + D-Alanyl-D-alanine (R01150, EC 6.3.2.4). Catalysed by D-alanine-D-alanine ligase: ddl (SK3146_03275).
  D-Alanine <=> Pyruvate. D-Amino acid + Pyruvate <=> 2-Oxo acid + D-Alanine (R01344, EC 2.6.1.21). Catalysed by D-alanine transaminase: dat_1.
  D-Glutamine => D-Glutamate. D-Glutamine + H2O <=> D-Glutamate + Ammonia (R01579, EC 3.5.1.2). Catalysed by glutaminase: glsA (SK3146_05357); phosphoribosylformylglycinamidine synthase subunit PurQ / glutaminase: purQ (SK3146_04537).
  D-Glutamate => UDP-N-acetylmuramoyl-L-alanyl-D-glutamate. ATP + UDP-N-acetylmuramoyl-L-alanine + D-Glutamate <=> ADP + Orthophosphate + UDP-N-acetylmuramoyl-L-alanyl-D-glutamate (R02783, EC 6.3.2.9). Catalysed by UDP-N-acetylmuramoylalanine--D-glutamate ligase: murD (SK3146_06350).
  N-Acetyl-D-glutamate <=> N-Acetyl-L-glutamate (R13097, EC 5.1.1.25). Catalysed by L-Ala-D/L-Glu epimerase / N-acetyl-D-glutamate racemase: ykfB (SK3146_04957).
  L-Glutamate <=> D-Glutamate (R00260, EC 5.1.1.3). Catalysed by glutamate racemase: racE (SK3146_02042), yrpC (SK3146_02219).
  D-Phenylalanine <=> Phenylpyruvate. D-Phenylalanine + 2-Oxoglutarate <=> Phenylpyruvate + D-Glutamate (R01582, EC 2.6.1.21). Catalysed by D-alanine transaminase: dat_1.
  LL-2,6-Diaminoheptanedioate <=> meso-2,6-Diaminoheptanedioate (R02735, EC 5.1.1.7). Catalysed by diaminopimelate epimerase: dapF (SK3146_06538).
  meso-2,6-Diaminoheptanedioate => L-Lysine. meso-2,6-Diaminoheptanedioate <=> L-Lysine + CO2 (R00451, EC 4.1.1.20). Catalysed by diaminopimelate decarboxylase: lysA (SK3146_01151).
  D-Lysine => 6-Amino-2-oxohexanoate. D-Lysine + 2-Oxo acid <=> 6-Amino-2-oxohexanoate + D-Amino acid (R02851, EC 2.6.1.21). Catalysed by D-alanine transaminase: dat_1.

Name of this pathway: D-Amino acid metabolism - Paenibacillus konkukensis
KEGG pathway pkp00470
Class: Metabolism > Metabolism of other amino acids
